A KEGG organism pathway
Organism: Malassezia vespertilionis (Eukaryotes > Fungi > Basidiomycetes > Malasseziomycetes)
Derived from the reference map by orthology, which does not show that the pathway is active here.
Only part of this genome's gene assignments is listed here.

[Reaction sequence 1 (genes listed for only part of it)]
(1) L-Methionine => S-Adenosyl-L-methionine. Orthophosphate + Diphosphate + S-Adenosyl-L-methionine <=> ATP + L-Methionine + H2O (R00177, EC 2.5.1.6). Catalysed by S-adenosylmethionine synthetase: SAM2 (80902294).
(2) S-Adenosyl-L-methionine => S-Adenosyl-L-homocysteine. Reaction R04858.
(3) S-Adenosyl-L-homocysteine => L-Homocysteine. S-Adenosyl-L-homocysteine + H2O <=> Adenosine + L-Homocysteine (R00192, EC 3.13.2.1). Catalysed by adenosylhomocysteinase: SAH1 (80900576).
(4) L-Serine + L-Homocysteine => L-Cystathionine. Reaction R01290.

[Further reactions]
- Tetrahydrofolate <=> 5,10-Methylenetetrahydrofolate. [Protein]-S8-aminomethyldihydrolipoyllysine + Tetrahydrofolate <=> Dihydrolipoylprotein + 5,10-Methylenetetrahydrofolate + Ammonia (R04125, EC 2.1.2.10). Catalysed by glycine cleavage system T protein (aminomethyltransferase): GCV1 (80903125).
- 5,10-Methylenetetrahydrofolate => 5-Methyltetrahydrofolate. 5-Methyltetrahydrofolate + NADP+ <=> 5,10-Methylenetetrahydrofolate + NADPH + H+ (R01224, EC 1.5.1.53). Catalysed by methylenetetrahydrofolate reductase (NADPH): MET12 (80900926), MET13 (80901804).
- Dihydrofolate <=> Tetrahydrofolate. Tetrahydrofolate + NAD+ <=> Dihydrofolate + NADH + H+ (R00936, EC 1.5.1.3). Catalysed by dihydrofolate reductase: MVES1_000813 (80900320).
- Dihydrofolate <=> Tetrahydrofolate. Tetrahydrofolate + NADP+ <=> Dihydrofolate + NADPH + H+ (R00939, EC 1.5.1.3). Catalysed by dihydrofolate reductase: MVES1_000813.
- 5,10-Methenyltetrahydrofolate => Folinic acid. Folinic acid <=> 5,10-Methenyltetrahydrofolate + H2O (R02300, EC 2.1.2.10). Catalysed by glycine cleavage system T protein (aminomethyltransferase): GCV1.
- Folinic acid => 5,10-Methenyltetrahydrofolate. ATP + Folinic acid + H+ <=> ADP + Orthophosphate + 5,10-Methenyltetrahydrofolate (R02301, EC 6.3.3.2). Catalysed by 5-formyltetrahydrofolate cyclo-ligase: MVES1_002149 (80901656).
- 10-Formyltetrahydrofolate <=> Tetrahydrofolate. 10-Formyltetrahydrofolate + 1-(5'-Phosphoribosyl)-5-amino-4-imidazolecarboxamide <=> Tetrahydrofolate + 1-(5'-Phosphoribosyl)-5-formamido-4-imidazolecarboxamide (R04560, EC 2.1.2.3). Catalysed by phosphoribosylaminoimidazolecarboxamide formyltransferase / IMP cyclohydrolase: ADE17 (80899643).
- Folate => Tetrahydrofolate. Tetrahydrofolate + 2 NAD+ <=> Folate + 2 NADH + 2 H+ (R00937, EC 1.5.1.3). Catalysed by dihydrofolate reductase: MVES1_000813.
- Folate => Tetrahydrofolate. Tetrahydrofolate + 2 NADP+ <=> Folate + 2 NADPH + 2 H+ (R00940, EC 1.5.1.3). Catalysed by dihydrofolate reductase: MVES1_000813.
- Folate <=> Dihydrofolate. Dihydrofolate + NAD+ <=> Folate + NADH + H+ (R02235, EC 1.5.1.3). Catalysed by dihydrofolate reductase: MVES1_000813.
- Folate <=> Dihydrofolate. Dihydrofolate + NADP+ <=> Folate + NADPH + H+ (R02236, EC 1.5.1.3). Catalysed by dihydrofolate reductase: MVES1_000813.

[Other genes on the map]
- LPD1 (80902698): dihydrolipoyl dehydrogenase [K00382; EC 1.8.1.4]

This pathway is One carbon pool by folate - Malassezia vespertilionis.
KEGG pathway mves00670
Class: Metabolism > Metabolism of cofactors and vitamins
